Pathway: Phenylalanine metabolism - Helicobacter pylori 26695
KEGG pathway hpy00360
Organism: Helicobacter pylori 26695 (Prokaryotes > Bacteria > Campylobacterota > Helicobacter)
Genes are placed on KEGG's reference pathway by orthology. The organism may not use every step.
Class: Metabolism > Amino acid metabolism

[Reactions]
  Phenylpyruvate <=> L-Phenylalanine. L-Phenylalanine + 2-Oxoglutarate <=> Phenylpyruvate + L-Glutamate (R00694, EC 2.6.1.1). Catalysed by aspartate aminotransferase: HP_0672.
  D-Phenylalanine => Phenylpyruvate. D-Phenylalanine + H2O + Quinone <=> Phenylpyruvate + Ammonia + Hydroquinone (R01374, EC 1.4.5.1). Catalysed by D-amino-acid dehydrogenase: HP_0943.
  2-Phenylacetamide => Phenylacetic acid. 2-Phenylacetamide + H2O <=> Phenylacetic acid + Ammonia (R02540, EC 3.5.1.4). Catalysed by amidase: HP_0294.
